Thyroid cancer - Perognathus longimembris pacificus (Pacific pocket mouse)
KEGG pathway plop05216
Organism: Perognathus longimembris pacificus (Pacific pocket mouse) (Eukaryotes > Animals > Mammals > Rodents)
Derived from the reference map by orthology, which does not show that the pathway is active here.
Class: Human Diseases > Cancer: specific types

## Interactions and regulation (reference wiring, genes placed by orthology)
- Key: -> activation, -| inhibition, => induced expression, =| repressed expression, --- binding, -+- dissociation, ..> indirect effect, -/- lost interaction, ... state change.
- Ret/Ccdc6/Ncoa4 ..> Hras/Kras/Nras
- Hras/Kras/Nras -> Braf
- Braf -> Map2k1/Map2k2 (phosphorylation)
- Map2k1/Map2k2 -> Mapk3/Mapk1 (phosphorylation)
- Ntrk1 group (Ntrk1, Tpm3, Tpr, Tfg) ..> Hras/Kras/Nras
- Pparg/Pax8 --- Rxra/Rxrb/Rxrg
- Tp53 -/- Cdkn1a; Gadd45g/Gadd45b/Gadd45a; Bax; Bak1; Ddb2; Polk
- Ctnnb1 -+- Cdh1
- Ctnnb1 -> Tcf7 group (Tcf7, Tcf7l1, Tcf7l2, Lef1, 125345434 [TCF7L2], 125345456 [TCF7L2])
- Tcf7 group => Myc; Ccnd1

## Genes
- Ctnnb1 (125342497): catenin beta-1 [K02105]
- Bax (125338870): apoptosis regulator BAX [K02159]
- Tcf7 (125342174): transcription factor 7 isoform X1 [K02620]
- Hras (125362333): GTPase HRas isoform X1 [K02833]
- Ntrk1 (125360177): high affinity nerve growth factor receptor [K03176; EC 2.7.10.1]
- Polk (125367608): DNA polymerase kappa [K03511; EC 2.7.7.7]
- Braf (125347225): serine/threonine-protein kinase B-raf isoform X1 [K04365; EC 2.7.11.1]
- Map2k1 (125340362): dual specificity mitogen-activated protein kinase kinase 1 [K04368; EC 2.7.12.2]
- Map2k2 (125348606): dual specificity mitogen-activated protein kinase kinase 2 [K04369; EC 2.7.12.2]
- Mapk3 (125340801): mitogen-activated protein kinase 3 [K04371; EC 2.7.11.24]
- Mapk1 (125349325): mitogen-activated protein kinase 1 [K04371; EC 2.7.11.24]
- Myc (125360808): myc proto-oncogene protein [K04377]
- Gadd45g (125346769): growth arrest and DNA damage-inducible protein GADD45 gamma [K04402]
- Gadd45b (125348658): growth arrest and DNA damage-inducible protein GADD45 beta [K04402]
- Gadd45a (125355283): growth arrest and DNA damage-inducible protein GADD45 alpha [K04402]
- Tp53 (125365886): cellular tumor antigen p53 [K04451]
- Tcf7l1 (125356229): transcription factor 7-like 1 [K04490]
- 125345434: LOW QUALITY PROTEIN: transcription factor 7-like 2 [K04491]
- 125345456: LOW QUALITY PROTEIN: transcription factor 7-like 2 [K04491]
- Tcf7l2 (125346046): transcription factor 7-like 2 isoform X1 [K04491]
- Lef1 (125341448): lymphoid enhancer-binding factor 1 isoform X1 [K04492]
- Ccnd1 (125362637): G1/S-specific cyclin-D1 [K04503]
- Ret (125344289): proto-oncogene tyrosine-protein kinase receptor Ret [K05126; EC 2.7.10.1]
- Cdh1 (125358251): LOW QUALITY PROTEIN: cadherin-1 [K05689]
- Cdkn1a (125352645): cyclin-dependent kinase inhibitor 1 [K06625]
- Kras (125342925): GTPase KRas isoform X1 [K07827]
- Nras (125355453): GTPase NRas [K07828]
- Rxra (125350952): LOW QUALITY PROTEIN: retinoic acid receptor RXR-alpha [K08524]
- Rxrb (125352712): retinoic acid receptor RXR-beta isoform X1 [K08525]
- Rxrg (125359173): retinoic acid receptor RXR-gamma isoform X1 [K08526]
- Pparg (125358817): LOW QUALITY PROTEIN: peroxisome proliferator-activated receptor gamma [K08530]
- Ccdc6 (125346348): coiled-coil domain-containing protein 6 [K09288]
- Ncoa4 (125346588): nuclear receptor coactivator 4 [K09289]
- Tpm3 (125360089): tropomyosin alpha-3 chain isoform X1 [K09290]
- Tpr (125359939): nucleoprotein TPR [K09291]
- Tfg (125351631): protein TFG [K09292]
- Pax8 (125356089): paired box protein Pax-8 isoform X1 [K09293]
- Ddb2 (125362234): DNA damage-binding protein 2 isoform X1 [K10140]
- Bak1 (125352692): bcl-2 homologous antagonist/killer [K14021]
